Organism: Avicennia marina
Source: MapMan bin assignment (PLAZA 5.0)

Genes assigned to this bin (2):
- MSTRG.19116
- MSTRG.5705

MapMan bin: RNA processing > pre-mRNA splicing > spliceosome-associated non-snRNP factor activities > splicing factor (RSZ32/33)
Identifier: 16.2.6.5
Parent bin: RNA processing > pre-mRNA splicing > spliceosome-associated non-snRNP factor activities
